# ITGB1
Organism: Callithrix jacchus

Receptors in cell-cell communication lists:
ADGRE5: listed by ConnectomeDB2025; inferred from the human pair; PMID 15576472